D-Amino acid metabolism - Kutzneria sp. CA-103260
KEGG pathway kut00470
Organism: Kutzneria sp. CA-103260 (Prokaryotes > Bacteria > Actinomycetota > Kutzneria)
The steps and any description are KEGG's general ones. This genome's genes are matched to them by orthology.
Class: Metabolism > Metabolism of other amino acids

Reactions:
* cis-4-Hydroxy-D-proline => 1-Pyrroline-4-hydroxy-2-carboxylate. cis-4-Hydroxy-D-proline + Acceptor <=> 1-Pyrroline-4-hydroxy-2-carboxylate + Reduced acceptor (R11428, EC 1.5.99.-). Catalysed by D-hydroxyproline dehydrogenase subunit alpha: JJ691_75590.
* 1-Pyrroline-4-hydroxy-2-carboxylate => 2,5-Dioxopentanoate. 1-Pyrroline-4-hydroxy-2-carboxylate + H2O <=> 2,5-Dioxopentanoate + Ammonia (R02280, EC 3.5.4.22). Catalysed by 1-pyrroline-4-hydroxy-2-carboxylate deaminase: dapA_3 (JJ691_75580).
* cis-4-Hydroxy-D-proline => 1-Pyrroline-4-hydroxy-2-carboxylate. cis-4-Hydroxy-D-proline + Oxygen <=> 1-Pyrroline-4-hydroxy-2-carboxylate + Hydrogen peroxide (R04221, EC 1.4.3.3). Catalysed by D-amino-acid oxidase: JJ691_82530.
* D-Arginine => D-Ornithine. D-Arginine + H2O <=> D-Ornithine + Urea (R02458, EC 3.5.3.10). Catalysed by guanidinobutyrase / D-arginase: speB_1 (JJ691_44980).
* D-Ornithine => 5-Amino-2-oxopentanoic acid. D-Ornithine + H2O + Oxygen <=> 5-Amino-2-oxopentanoic acid + Ammonia + Hydrogen peroxide (R02457, EC 1.4.3.3). Catalysed by D-amino-acid oxidase: JJ691_82530.
* D-Arginine => 5-Guanidino-2-oxopentanoate. D-Arginine + H2O + Oxygen <=> 5-Guanidino-2-oxopentanoate + Ammonia + Hydrogen peroxide (R02923, EC 1.4.3.3). Catalysed by D-amino-acid oxidase: JJ691_82530.
* L-Arginine <=> D-Arginine (R00567, EC 5.1.1.10). Catalysed by amino-acid racemase: JJ691_91140.
* L-Alanine <=> D-Alanine (R00401, EC 5.1.1.1). Catalysed by alanine racemase: alr (JJ691_84720).
* D-Alanine => D-Alanyl-D-alanine. ATP + 2 D-Alanine <=> ADP + Orthophosphate + D-Alanyl-D-alanine (R01150, EC 6.3.2.4). Catalysed by D-alanine-D-alanine ligase: ddl_1 (JJ691_21990), ddl_3 (JJ691_31410), ddlA_2 (JJ691_77780).
* L-Glutamine <=> D-Glutamine (R00579, EC 5.1.1.10). Catalysed by amino-acid racemase: JJ691_91140.
* D-Glutamine => D-Glutamate. D-Glutamine + H2O <=> D-Glutamate + Ammonia (R01579, EC 3.5.1.2). Catalysed by glutaminase: JJ691_79090; phosphoribosylformylglycinamidine synthase subunit PurQ / glutaminase: purL_2 (JJ691_80330).
* D-Glutamate => UDP-N-acetylmuramoyl-L-alanyl-D-glutamate. ATP + UDP-N-acetylmuramoyl-L-alanine + D-Glutamate <=> ADP + Orthophosphate + UDP-N-acetylmuramoyl-L-alanyl-D-glutamate (R02783, EC 6.3.2.9). Catalysed by UDP-N-acetylmuramoylalanine--D-glutamate ligase: murD (JJ691_94860).
* N-Acetyl-D-glutamate <=> N-Acetyl-L-glutamate (R13097, EC 5.1.1.25). Catalysed by L-Ala-D/L-Glu epimerase / N-acetyl-D-glutamate racemase: JJ691_11510.
* L-Glutamate <=> D-Glutamate (R00260, EC 5.1.1.3). Catalysed by glutamate racemase: murI (JJ691_62280).
* L-Serine <=> D-Serine (R00589, EC 5.1.1.10). Catalysed by amino-acid racemase: JJ691_91140.
* L-Ornithine <=> D-Ornithine (R00672, EC 5.1.1.10). Catalysed by amino-acid racemase: JJ691_91140.
* D-Phenylalanine => Phenylpyruvate. D-Phenylalanine + H2O + Quinone <=> Phenylpyruvate + Ammonia + Hydroquinone (R01374, EC 1.4.5.1). Catalysed by D-amino-acid dehydrogenase: JJ691_103730.
* L-Cysteine <=> D-Cysteine (R00903, EC 5.1.1.10). Catalysed by amino-acid racemase: JJ691_91140.
* D-Cysteine => Pyruvate. D-Cysteine + H2O <=> Hydrogen sulfide + Ammonia + Pyruvate (R01874, EC 4.4.1.15). Catalysed by D-cysteine desulfhydrase: dcyD (JJ691_56180).
* L-Proline <=> D-Proline (R01255, EC 5.1.1.4). Catalysed by proline racemase: JJ691_102540, JJ691_52370, JJ691_75570.
* D-Proline => 1-Pyrroline-2-carboxylate. D-Proline + Oxygen <=> 1-Pyrroline-2-carboxylate + Hydrogen peroxide (R02894, EC 1.4.3.3). Catalysed by D-amino-acid oxidase: JJ691_82530.
* LL-2,6-Diaminoheptanedioate <=> meso-2,6-Diaminoheptanedioate (R02735, EC 5.1.1.7). Catalysed by diaminopimelate epimerase: dapF (JJ691_99220).
* meso-2,6-Diaminoheptanedioate => L-Lysine. meso-2,6-Diaminoheptanedioate <=> L-Lysine + CO2 (R00451, EC 4.1.1.20). Catalysed by diaminopimelate decarboxylase: JJ691_31550, lysA_1 (JJ691_81030), lysA_2 (JJ691_89740).
* L-Lysine <=> D-Lysine (R00460, EC 5.1.1.10). Catalysed by amino-acid racemase: JJ691_91140.
* D-Lysine <=> (2R,5S)-2,5-Diaminohexanoate (R02852, EC 5.4.3.3). Catalysed by beta-lysine 5,6-aminomutase alpha subunit: kamD (JJ691_26860); beta-lysine 5,6-aminomutase beta subunit: kamE (JJ691_26850).
